Gluconeogenesis in Nereida ignava

Class: Carbohydrate biosynthesis. Proteins placed by automatic annotation (unreviewed entries).

Member: glucose-6-phosphate isomerase (EC 5.3.1.9). Genes: pgi (NIG5292_00199, A0A0U1NI86)
  alpha-D-glucose 6-phosphate = beta-D-fructose 6-phosphate [RHEA:11816]
Member: triose-phosphate isomerase (EC 5.3.1.1). Genes: tpiA_1 (NIG5292_00707, A0A0U1NIW8), tpiA_2 (NIG5292_02497, A0A0U1NNW7)
  D-glyceraldehyde 3-phosphate = dihydroxyacetone phosphate [RHEA:18585]
Member: phosphoenolpyruvate carboxykinase (ATP) (EC 4.1.1.49). Genes: pckA (NIG5292_00959, A0A0U1NJQ1)
  oxaloacetate + ATP = phosphoenolpyruvate + ADP + CO2 [RHEA:18617]
